One subsystem of AGORA2 Pediococcus acidilactici ERR2221294, a genome-scale metabolic model of Pediococcus acidilactici ERR2221294, version 2.01: 5 reactions and 7 genes.
Reactions are grouped by the subsystem they have in other AGORA2 strains.

- (S)-2-Acetolactate + proton => (R)-Acetoin + Carbon dioxide in the cytoplasm. acetolactate decarboxylase (EC 4.1.1.5), encoded by ERR2221294.contigs.RAST.CDS.789.
- (R)-Acetoin + Coenzyme A + Nicotinamide adenine dinucleotide <=> Acetaldehyde + Acetyl-CoA + proton + Nicotinamide adenine dinucleotide - reduced in the cytoplasm. acetoin dehydrogenase complex (EC 2.3.1.190), encoded by ERR2221294.contigs.RAST.CDS.1168 and ERR2221294.contigs.RAST.CDS.1169 and ERR2221294.contigs.RAST.CDS.1170 and ERR2221294.contigs.RAST.CDS.1167.
- R R 2 3 Butanediol + Nicotinamide adenine dinucleotide <=> (R)-Acetoin + proton + Nicotinamide adenine dinucleotide - reduced in the cytoplasm. R R butanediol dehydrogenase (EC 1.1.1.4), encoded by ERR2221294.contigs.RAST.CDS.636.
- Water + Nicotinamide adenine dinucleotide + Succinic semialdehyde <=> 2 proton + Nicotinamide adenine dinucleotide - reduced + Succinate in the cytoplasm. succinate-semialdehyde dehydrogenase (NAD), reversible (EC 1.2.1.16, 1.2.1.24), encoded by ERR2221294.contigs.RAST.CDS.1233.
- Water + Nicotinamide adenine dinucleotide phosphate + Succinic semialdehyde <=> 2 proton + Nicotinamide adenine dinucleotide phosphate - reduced + Succinate in the cytoplasm. succinate-semialdehyde dehydrogenase (NADP), reversible (EC 1.2.1.16), encoded by ERR2221294.contigs.RAST.CDS.1233.

Subsystem: Butanoate metabolism